Organism: Brucella thiophenivorans. Proteins placed by automatic annotation (unreviewed entries).

Sub-pathway: 3-deoxy-D-manno-octulosonate from D-ribulose 5-phosphate
Step 2 of 3: 3-deoxy-8-phosphooctulonate synthase (EC 2.5.1.55). Genes: kdsA (CEV31_2570, A0A256FWJ7)
  D-arabinose 5-phosphate + phosphoenolpyruvate + H2O = 3-deoxy-alpha-D-manno-2-octulosonate-8-phosphate + phosphate [RHEA:14053]

Pathway: 3-deoxy-D-manno-octulosonate biosynthesis (carbohydrate biosynthesis) in Brucella thiophenivorans.
